Styrene degradation - Christiangramia flava
KEGG pathway gfl00643
Organism: Christiangramia flava (Prokaryotes > Bacteria > Bacteroidota > Christiangramia)
Derived from the reference map by orthology, which does not show that the pathway is active here.
Class: Metabolism > Xenobiotics biodegradation and metabolism

Reactions
  Homogentisate => 4-Maleylacetoacetate. Homogentisate + Oxygen <=> 4-Maleylacetoacetate (R02519, EC 1.13.11.5). Catalysed by homogentisate 1,2-dioxygenase: GRFL_1254.
  4-Fumarylacetoacetate => Fumarate + Acetoacetate. Acetoacetate + Fumarate <=> 4-Fumarylacetoacetate + H2O (R01364, EC 3.7.1.2). Catalysed by fumarylacetoacetase: GRFL_2548.
  Acrylamide => Acrylic acid. Acrylic acid + Ammonia <=> Acrylamide + H2O (R05551, EC 3.5.1.4). Catalysed by amidase: GRFL_2570.
  3-Vinylcatechol => 2-Hydroxy-6-oxoocta-2,4,7-trienoate. 3-Vinylcatechol + Oxygen <=> 2-Hydroxy-6-oxoocta-2,4,7-trienoate (R05404, EC 1.13.11.2). Catalysed by catechol 2,3-dioxygenase: GRFL_2775.
  2-Phenylacetamide => Phenylacetic acid. 2-Phenylacetamide + H2O <=> Phenylacetic acid + Ammonia (R02540, EC 3.5.1.4). Catalysed by amidase: GRFL_2570.
